Selenocysteinyl-tRNA(Sec) biosynthesis in Promicromonospora sukumoe

Class: Aminoacyl-tRNA biosynthesis. Proteins placed by automatic annotation (unreviewed entries).

Sub-pathway: L-seryl-tRNA(Sec) from L-serine and tRNA(Sec)
Step 1 of 1: serine--tRNA ligase (EC 6.1.1.11). Genes: serS (FHX71_004991, A0A7W3JDT2)
  tRNA(Sec) + L-serine + ATP = L-seryl-tRNA(Sec) + AMP + diphosphate + H(+) [RHEA:42580]
  tRNA(Ser) + L-serine + ATP = L-seryl-tRNA(Ser) + AMP + diphosphate + H(+) [RHEA:12292]
